Pathway: Glycine, serine and threonine metabolism - Haploplasma axanthum
KEGG pathway aaxa00260
Organism: Haploplasma axanthum (Prokaryotes > Bacteria > Mycoplasmatota > Haploplasma)
The steps and any description are KEGG's general ones. This genome's genes are matched to them by orthology.
Class: Metabolism > Amino acid metabolism

Serine is derived from 3-phospho-D-glycerate, an intermediate of glycolysis, and glycine is derived from serine. Threonine is an essential amino acid, which animals cannot synthesize. In bacteria and plants, threonine is derived from aspartate.

Reactions:
Glycine <=> L-Serine. 5,10-Methylenetetrahydrofolate + Glycine + H2O <=> Tetrahydrofolate + L-Serine (R00945, EC 2.1.2.1). Catalysed by glycine hydroxymethyltransferase: glyA (NCTC10138_00098).
L-Serine => Pyruvate. L-Serine <=> Pyruvate + Ammonia (R00220, EC 4.3.1.17). Catalysed by L-serine dehydratase: sdaA (NCTC10138_00838).
Dihydrolipoylprotein => Lipoylprotein. Dihydrolipoylprotein + NAD+ <=> Lipoylprotein + NADH + H+ (R03815, EC 1.8.1.4). Catalysed by dihydrolipoyl dehydrogenase: trxB (NCTC10138_01713).
D-Glycerate => 2-Phospho-D-glycerate. D-Glycerate + ATP <=> 2-Phospho-D-glycerate + ADP (R08572, EC 2.7.1.165). Catalysed by glycerate 2-kinase: glxK (NCTC10138_00651).
2-Phospho-D-glycerate <=> 3-Phospho-D-glycerate (R01518, EC 5.4.2.11, 5.4.2.12). Catalysed by 2,3-bisphosphoglycerate-dependent phosphoglycerate mutase: gpmA (NCTC10138_00832); 2,3-bisphosphoglycerate-independent phosphoglycerate mutase: pgm (NCTC10138_01423).
